Plant reproduction > flowering > flowering modulation > FT-FD floral activator complex > co-activator component (FD/FDP)
Solanum lycopersicum, MapMan bin assignment (MapMan store resource 539)

Identifier: 28.1.3.1.2
Parent bin: Plant reproduction > flowering > flowering modulation > FT-FD floral activator complex

Genes assigned to this bin (2):
- Solyc02g061990
- SPGB (self-pruning G-box protein)
